Wybutosine-tRNA(Phe) biosynthesis in Gregarina niphandrodes

Class: tRNA modification. Proteins placed by automatic annotation (unreviewed entries).

Member: tRNA 4-demethylwyosine synthase (AdoMet-dependent) (EC 4.1.3.44). Genes: GNI_157490 (A0A023AYW3)
  N(1)-methylguanosine(37) in tRNA(Phe) + pyruvate + S-adenosyl-L-methionine = 4-demethylwyosine(37) in tRNA(Phe) + 5'-deoxyadenosine + L-methionine + CO2 + H2O [RHEA:36347]
